Organism: Manihot esculenta
Source: MapMan bin assignment (MapMan store resource 540)

Subgroup 1 (4):
- LOC110614268 (probable serine/threonine protein kinase IRE4)
- LOC110631266 (probable serine/threonine protein kinase IRE)
- LOC110599937 (probable serine/threonine protein kinase IREH1)
- LOC110616909 (probable serine/threonine protein kinase IRE)

Subgroup 2 (2):
LOC110619407 LOC110624919

Subgroup 3 (4):
LOC110622446, LOC110620002, LOC110617398, LOC110624671

Subgroup 4 (9):
- LOC110601818 (serine/threonine-protein kinase tricornered)
- LOC110615669 (serine/threonine-protein kinase tricornered)
- LOC110603447 (serine/threonine-protein kinase tricornered)
- LOC110612111 (serine/threonine-protein kinase 38)
- LOC110607071 (serine/threonine-protein kinase tricornered)
- LOC110628573 (serine/threonine-protein kinase 38-like)
- LOC110611388 (serine/threonine-protein kinase tricornered)
- LOC110611848 (serine/threonine-protein kinase 38)
- LOC110629443 (serine/threonine-protein kinase 38-like)

Subgroup 5 (22):
- LOC110601307 (serine/threonine-protein kinase D6PK)
- LOC110601895 (serine/threonine-protein kinase D6PK)
- LOC110601952 (serine/threonine-protein kinase D6PK)
- LOC110603221 (serine/threonine-protein kinase RHS3)
- LOC110610898 (serine/threonine-protein kinase D6PK)
- LOC110611034 (phototropin-2)
- LOC110613463 (serine/threonine-protein kinase D6PKL1)
- LOC110615112 (serine/threonine-protein kinase D6PKL1)
- LOC110616832 (protein kinase PINOID)
- LOC110616882 (serine/threonine-protein kinase UCNL)
- LOC110618136 (protein kinase PINOID 2)
- LOC110621174 (protein kinase G11A)
- LOC110622268 (serine/threonine-protein kinase KIPK2)
- LOC110622615 (serine/threonine-protein kinase D6PKL2)
- LOC110626739 (phototropin-1)
- LOC110627503 (serine/threonine-protein kinase OXI1)
- LOC110630973 (protein kinase PINOID)
- LOC110631167 (serine/threonine-protein kinase UCNL)
- LOC110631240 (protein kinase PINOID 2)
- manes.03g070900
- manes.11g159400
- manes.s003100

MapMan bin: Protein modification > phosphorylation > AGC protein kinase superfamily
Identifier: 18.4.6
Parent bin: Protein modification > phosphorylation
Child terms with annotated genes: Protein modification > phosphorylation > AGC protein kinase superfamily > protein kinase (MAST) (4); Protein modification > phosphorylation > AGC protein kinase superfamily > protein kinase (PDK) (2); Protein modification > phosphorylation > AGC protein kinase superfamily > protein kinase (AGC-VI/PKA) (4); Protein modification > phosphorylation > AGC protein kinase superfamily > protein kinase (AGC-VII/NDR) (9); Protein modification > phosphorylation > AGC protein kinase superfamily > protein kinase (AGC-VIII) (22)
